# Carbapenem biosynthesis - Edwardsiella piscicida EIB202
KEGG pathway etr00332
Organism: Edwardsiella piscicida EIB202 (Prokaryotes > Bacteria > Enterobacteria > Edwardsiella)
Genes are placed on KEGG's reference pathway by orthology. The organism may not use every step.
Class: Metabolism > Biosynthesis of other secondary metabolites

Carbapenems are broad-spectrum beta-lactam antibiotics, which are often considered as the antibiotics of last resort. A naturally occurring carbapenem, thienamycin, was first discovered in Streptomyces cattleya. This diagram shows how a simple carbapenem, carbapenem-3-carboxylate, is synthesized from malonyl-CoA and pyrroline-5-carboxylate. For structurally complex carbapenems, such as thienamycin, olivanic acid, epi-thienamycin and carbapenems of the OA-6129 group, uncertainty remains about the mechanism and timing for the inversion of the C-5 carbapenam bridgehead, the desaturation of the C-2/C-3 bond and the attachment of the C-2 and C-6 side chains.

## Reactions
* L-Glutamate => L-Glutamyl 5-phosphate. ATP + L-Glutamate <=> ADP + L-Glutamyl 5-phosphate (R00239, EC 2.7.2.11). Catalysed by glutamate 5-kinase: proB (ETAE_0796).
* L-Glutamyl 5-phosphate => L-Glutamate 5-semialdehyde. L-Glutamate 5-semialdehyde + Orthophosphate + NADP+ <=> L-Glutamyl 5-phosphate + NADPH + H+ (R03313, EC 1.2.1.41). Catalysed by glutamate-5-semialdehyde dehydrogenase: proA (ETAE_0797).
